A KEGG organism pathway
Organism: Lacticaseibacillus casei 12A (Prokaryotes > Bacteria > Bacilli > Lacticaseibacillus)
The steps and any description are KEGG's general ones. This genome's genes are matched to them by orthology.

## Reactions
  Riboflavin => FMN. ATP + Riboflavin <=> ADP + FMN (R00549, EC 2.7.1.26). Catalysed by riboflavin kinase / FMN adenylyltransferase: LCA12A_0894.
  FMN => FAD. ATP + FMN <=> Diphosphate + FAD (R00161, EC 2.7.7.2). Catalysed by riboflavin kinase / FMN adenylyltransferase: LCA12A_0894.
  FMN => Reduced FMN. Reduced FMN + NADP+ <=> FMN + NADPH + H+ (R05706, EC 1.5.1.38). Catalysed by FMN reductase (NADPH): LCA12A_2061.
  Dimethylallyl diphosphate => Dimethylallyl phosphate. Dimethylallyl diphosphate + H2O <=> Dimethylallyl phosphate + Orthophosphate (R12896, EC 3.6.1.-). Catalysed by ADP-ribose diphosphatase: LCA12A_1489, LCA12A_1631.
  Prenol => Dimethylallyl phosphate. Prenol + ATP <=> Dimethylallyl phosphate + ADP (R12897, EC 2.7.1.-). Catalysed by hydroxyethylthiazole kinase: LCA12A_2556.

This pathway is Riboflavin metabolism - Lacticaseibacillus casei 12A.
KEGG pathway lcx00740
Class: Metabolism > Metabolism of cofactors and vitamins
